XMP biosynthesis via de novo pathway in Flavobacterium salmonis

Class: Purine metabolism. Proteins placed by automatic annotation (unreviewed entries).

Sub-pathway: XMP from IMP
Step 1 of 1: IMP dehydrogenase (EC 1.1.1.205). Genes: guaB (FLAT13_03053, A0A6V6Z2W0)
  IMP + NAD(+) + H2O = XMP + NADH + H(+) [RHEA:11708]
